Hydrogen sulfide biosynthesis in Marinobacter lutaoensis

Class: Sulfur metabolism. Proteins placed by automatic annotation (unreviewed entries).

Sub-pathway: sulfite from sulfate
Step 1 of 3: sulfate adenylyltransferase (EC 2.7.7.4). Genes: cysD (BTO32_00380, A0A1V2DWA1), cysN (BTO32_00375, A0A1V2DWE9)
  sulfate + ATP + H(+) = adenosine 5'-phosphosulfate + diphosphate [RHEA:18133]
Step 2 of 3: adenylyl-sulfate kinase (EC 2.7.1.25). Genes: cysC (BTO32_00875, A0A1V2DWA2)
  adenosine 5'-phosphosulfate + ATP = 3'-phosphoadenylyl sulfate + ADP + H(+) [RHEA:24152]
